Selenocysteinyl-tRNA(Sec) biosynthesis in Brettanomyces nanus

Class: Aminoacyl-tRNA biosynthesis. Proteins placed by automatic annotation (unreviewed entries).

Other members. Genes: SES1 (FOA43_000048, A0A875RSQ1)
